Pathway: Base excision repair - Pantoea vagans C9-1
KEGG pathway pva03410
Organism: Pantoea vagans C9-1 (Prokaryotes > Bacteria > Enterobacteria > Pantoea)
The steps and any description are KEGG's general ones. This genome's genes are matched to them by orthology.
Class: Genetic Information Processing > Replication and repair

Base excision repair (BER) is the predominant DNA damage repair pathway for the processing of small base lesions, derived from oxidation and alkylation damages. BER is normally defined as DNA repair initiated by lesion-specific DNA glycosylases and completed by either of the two sub-pathways: short-patch BER where only one nucleotide is replaced and long-patch BER where 2-13 nucleotides are replaced. Each sub-pathway of BER relies on the formation of protein complexes that assemble at the site of the DNA lesion and facilitate repair in a coordinated fashion. This process of complex formation appears to provide an increase in specificity and efficiency to the BER pathway, thereby facilitating the maintenance of genome integrity by preventing the accumulation of highly toxic repair intermediates.

## Genes
* nth (Pvag_1234): endonuclease III [K10773; EC 3.2.2.-, 4.2.99.18]
* ung (Pvag_2327): uracil-DNA-glycosylase [K03648; EC 3.2.2.27]
* mutY (Pvag_2572): A/G-specific adenine glycosylase [K03575; EC 3.2.2.31]
* mutM (Pvag_3193): formamidopyrimidine DNA glycosylase [K10563; EC 3.2.2.23, 4.2.99.18]
* nei (Pvag_0542): endonuclease VIII and DNA N-glycosylase with an AP lyase activity [K05522; EC 3.2.2.-, 4.2.99.18]
* ada (Pvag_0566): DNA methylation and regulatory protein [K13529; EC 3.2.2.21]
* tag (Pvag_3285): putative DNA-3-methyladenine glycosylase [K01246; EC 3.2.2.20]
* mug (Pvag_2669): G/U mismatch-specific DNA glycosylase [K03649; EC 3.2.2.28]
* Pvag_0976: hypothetical protein [K21929; EC 3.2.2.27]
* xthA (Pvag_1543): Exonuclease III [K01142; EC 3.1.11.2]
* nfo (Pvag_2040): Endonuclease IV [K01151; EC 3.1.21.2]
* polA (Pvag_3229): DNA polymerase I [K02335; EC 2.7.7.7]
* recJ (Pvag_2516): Single-stranded DNA-specific exonuclease [K07462; EC 3.1.-.-]
* lig (Pvag_2198): DNA ligase [K01972; EC 6.5.1.2]
* yicF (Pvag_3210): DNA ligase [K01972; EC 6.5.1.2]
